2834113.3 (emmamglass/ProbioticsAndWomensHealth): Pentose phosphate pathway
Organism: Alistipes montrealensis
14 reactions and 20 genes.
The model file names no subsystems; reactions are grouped by the subsystem or pathway that their identifiers have in BiGG, VMH, KEGG or MetaCyc, so a group may be only a fragment of its pathway.
Identifiers like tid:Thein_0176 are KEGG genes, often of other species, which seem to stand in for this genome's matching genes.

1. 2-Deoxy-D-Ribose-5-Phosphate Acetaldehyde-Lyase (D-Glyceraldehyde-3-Phosphate-Forming) (rxn00784_c), EC 4.1.2.4
   deoxyribose-5-phosphate <-> Acetaldehyde + Glyceraldehyde3-phosphate  (cytosol)
   Genes: tid:Thein_0176 or ash:AL1_10850

2. Transketolase (rxn34273_c), EC 2.2.1.1
   D-Xylulose5-phosphate + alpha-D-Ribose 5-phosphate <-> Sedoheptulose7-phosphate + Glyceraldehyde3-phosphate  (cytosol)
   Genes: apv:Apar_0129 or ash:AL1_25370

3. D-Fructose 6-phosphate:D-glyceraldehyde-3-phosphate glycolaldehyde transferase (rxn27536_c), EC 2.2.1.1
   D-Xylulose5-phosphate + D-Erythrose4-phosphate <-> Glyceraldehyde3-phosphate + 6-O-phosphonato-beta-D-fructofuranose  (cytosol)
   Genes: apv:Apar_0129 or ash:AL1_25370

4. 2-Dehydro-3-Deoxy-D-Gluconate-6-Phosphate D-Glyceraldehyde-3-Phosphate-Lyase (rxn03884_c), EC 4.1.2.-, 4.1.2.14
   2-Keto-3-deoxy-6-phosphogluconate <-> Pyruvate + Glyceraldehyde3-phosphate  (cytosol)
   Genes: parc:CI960_22185

5. ATP:2-dehydro-3-deoxy-D-gluconate 6-phosphotransferase (rxn15220_c), EC 2.7.1.45
   2-keto-3-deoxygluconate + ATP <-> 2-Dehydro-3-deoxy-D-galactonate 6-phosphate + ADP + H+  (cytosol)
   Genes: ash:AL1_02750 or ash:AL1_02720

6. Phosphoglucomutase (rxn34262_c), EC 5.4.2.2, 5.4.2.7
   Ribose 1-phosphate <-> alpha-D-Ribose 5-phosphate  (cytosol)
   Genes: ash:AL1_27830 or stur:STURON_00823

7. Ribokinase (rxn33469_c), EC 2.7.1.15
   D-Ribose + ATP <-> ADP + H+ + ribose-5-phosphate  (cytosol)
   Genes: spl:Spea_1011 or hyz:AXW84_20285 or pmr:PMI1528 or bpro:PMF13cell1_03371

8. 5-phosphoribose isomerase (rxn38284_c), EC 5.3.1.6
   ribose-5-phosphate <-> D-Ribulose5-phosphate  (cytosol)
   Genes: ash:AL1_20880 or pcay:FRD00_24375

9. Erythrose-4-Phosphate Epimerase (rxn28146_c), EC 5.1.3.1
   D-Ribulose5-phosphate <-> D-Xylulose5-phosphate  (cytosol)
   Genes: ash:AL1_19960

10. 5-phosphoribose pyrophosphorylase (rxn38273_c), EC 2.7.6.1
   ATP + ribose-5-phosphate <-> AMP + H+ + PRPP  (cytosol)
   Genes: ash:AL1_01990

11. Deoxyribokinase (rxn01987_c), EC 2.7.1.15
   ADP + H+ + deoxyribose-5-phosphate <-> Thyminose + ATP  (cytosol)
   Genes: spl:Spea_1011 or hyz:AXW84_20285 or pmr:PMI1528 or bpro:PMF13cell1_03371

12. D-glucose:ubiquinone oxidoreductase (rxn15633_c), EC 1.1.5.2
   Q + ALPHA-D-GLUCOSE <-> Gluconolactone + QH2  (cytosol)
   Genes: rhoz:GXP67_09795

13. D-Glucono-1,5-lactone lactonohydrolase (rxn01107_c), EC 3.1.1.17
   Gluconolactone + H2O <-> GLCN + H+  (cytosol)
   Genes: psl:Psta_4204

14. ATP:(R)-glycerate 2-phosphotransferase (rxn27876_c), EC 2.7.1.-, 2.7.1.165, 2.7.1.31
   ATP + Glycerate <-> ADP + H+ + 2-Phospho-D-glycerate  (cytosol)
   Genes: caer:CSV91_07250

Genes: psl:Psta_4204, tid:Thein_0176, ash:AL1_10850, apv:Apar_0129, ash:AL1_25370, ash:AL1_02750, ash:AL1_02720, ash:AL1_27830, stur:STURON_00823, spl:Spea_1011, hyz:AXW84_20285, pmr:PMI1528, bpro:PMF13cell1_03371, ash:AL1_20880, pcay:FRD00_24375, rhoz:GXP67_09795, ash:AL1_01990, caer:CSV91_07250, ash:AL1_19960, parc:CI960_22185